A KEGG organism pathway
Organism: Burkholderia thailandensis E254 (Prokaryotes > Bacteria > Betaproteobacteria > Burkholderia)
Genes are placed on KEGG's reference pathway by orthology. The organism may not use every step.

Reaction sequence 1:
1. Phosphoenolpyruvate + CO2 => Oxaloacetate. Orthophosphate + Oxaloacetate <=> H2O + Phosphoenolpyruvate + CO2 (R00345, EC 4.1.1.31). Catalysed by phosphoenolpyruvate carboxylase: BTN_1881.
2. Oxaloacetate => (S)-Malate. (S)-Malate + NAD+ <=> Oxaloacetate + NADH + H+ (R00342, EC 1.1.1.37). Catalysed by malate dehydrogenase: mdh (BTN_4028), mdh (BTN_5437).

Reaction sequence 2 (genes listed for only part of it):
1. CO2 + D-Ribulose 1,5-bisphosphate => 3-Phospho-D-glycerate. Reaction R00024. No gene is listed for this step.
2. 3-Phospho-D-glycerate => 3-Phospho-D-glyceroyl phosphate. ATP + 3-Phospho-D-glycerate <=> ADP + 3-Phospho-D-glyceroyl phosphate (R01512, EC 2.7.2.3). Catalysed by phosphoglycerate kinase: BTN_1671.
3. 3-Phospho-D-glyceroyl phosphate => D-Glyceraldehyde 3-phosphate. D-Glyceraldehyde 3-phosphate + Orthophosphate + NAD+ <=> 3-Phospho-D-glyceroyl phosphate + NADH + H+ (R01061, EC 1.2.1.12). Catalysed by glyceraldehyde 3-phosphate dehydrogenase (phosphorylating): gap (BTN_498).
4. D-Glyceraldehyde 3-phosphate <=> Glycerone phosphate (R01015, EC 5.3.1.1). Catalysed by triosephosphate isomerase (TIM): tpiA (BTN_2070).
5. D-Glyceraldehyde 3-phosphate + Glycerone phosphate => D-Fructose 1,6-bisphosphate. D-Fructose 1,6-bisphosphate <=> Glycerone phosphate + D-Glyceraldehyde 3-phosphate (R01068, EC 4.1.2.13). Catalysed by fructose-bisphosphate aldolase, class II: fba (BTN_1673).
6. D-Fructose 1,6-bisphosphate => D-Fructose 6-phosphate. D-Fructose 1,6-bisphosphate + H2O <=> D-Fructose 6-phosphate + Orthophosphate (R00762, EC 3.1.3.11). Catalysed by fructose-1,6-bisphosphatase I: BTN_111.
7. D-Fructose 6-phosphate + D-Glyceraldehyde 3-phosphate <=> D-Erythrose 4-phosphate + D-Xylulose 5-phosphate (R01067, EC 2.2.1.1). Catalysed by transketolase: BTN_3120, BTN_3121, tkt (BTN_499).
8. D-Erythrose 4-phosphate + Glycerone phosphate => Sedoheptulose 1,7-bisphosphate. Sedoheptulose 1,7-bisphosphate <=> Glycerone phosphate + D-Erythrose 4-phosphate (R01829, EC 4.1.2.13). Catalysed by fructose-bisphosphate aldolase, class II: fba.
9. From the product of step 7: D-Erythrose 4-phosphate + D-Fructose 6-phosphate => Sedoheptulose 7-phosphate + D-Glyceraldehyde 3-phosphate. Sedoheptulose 7-phosphate + D-Glyceraldehyde 3-phosphate <=> D-Erythrose 4-phosphate + D-Fructose 6-phosphate (R08575, EC 2.2.1.2). Catalysed by transaldolase: tal (BTN_1971).
10. From the product of step 8: Sedoheptulose 1,7-bisphosphate => Sedoheptulose 7-phosphate. Reaction R01845. No gene is listed for this step.
11. Sedoheptulose 7-phosphate + D-Glyceraldehyde 3-phosphate <=> D-Ribose 5-phosphate + D-Xylulose 5-phosphate (R01641, EC 2.2.1.1). Catalysed by transketolase: BTN_3120, BTN_3121, tkt.
12. D-Ribose 5-phosphate <=> D-Ribulose 5-phosphate (R01056, EC 5.3.1.6). Catalysed by ribose 5-phosphate isomerase A: rpiA (BTN_2576).
13. From the product of step 11: D-Xylulose 5-phosphate => D-Ribulose 5-phosphate. D-Ribulose 5-phosphate <=> D-Xylulose 5-phosphate (R01529, EC 5.1.3.1). Catalysed by ribulose-phosphate 3-epimerase: rpe (BTN_607).
14. D-Ribulose 5-phosphate => D-Ribulose 1,5-bisphosphate. Reaction R01523. No gene is listed for this step.

Further reactions:
(S)-Malate <=> Pyruvate + CO2. (S)-Malate + NADP+ <=> Pyruvate + CO2 + NADPH + H+ (R00216, EC 1.1.1.40). Catalysed by malate dehydrogenase (oxaloacetate-decarboxylating)(NADP+): BTN_505, BTN_818.

Compounds on the reference map, across all species:
H2O; CO2; Pyruvate; Oxaloacetate; L-Alanine; L-Aspartate; Phosphoenolpyruvate; D-Fructose 6-phosphate; Glycerone phosphate; D-Ribose 5-phosphate; D-Glyceraldehyde 3-phosphate; (S)-Malate; 3-Phospho-D-glycerate; D-Ribulose 5-phosphate; D-Xylulose 5-phosphate; 3-Phospho-D-glyceroyl phosphate; D-Erythrose 4-phosphate; D-Fructose 1,6-bisphosphate; Sedoheptulose 1,7-bisphosphate; D-Ribulose 1,5-bisphosphate; Sedoheptulose 7-phosphate

Name of this pathway: Carbon fixation in photosynthetic organisms - Burkholderia thailandensis E254
KEGG pathway bthe00710
Class: Metabolism > Energy metabolism

Modules complete in this genome:
CAM (Crassulacean acid metabolism), dark (M00168)

Related pathways:
Glycolysis / Gluconeogenesis; Phenylalanine, tyrosine and tryptophan biosynthesis; Glyoxylate and dicarboxylate metabolism; Other carbon fixation pathways
